Drug metabolism in Staphylococcus equorum subsp equorum Mu2
Subsystem of AGORA2 Staphylococcus equorum subsp equorum Mu2, a genome-scale metabolic model of Staphylococcus equorum subsp equorum Mu2, version 2.01. It holds 177 reactions and 6 genes.

1. 1-hydroxy S-ibuprofen beta-glucuronidase (1HIBUP_S_GLCAASE)
   1-hydroxy S-ibuprofen-glucuronide + Water → 1-hydroxy S-ibuprofen + D-glucuronate + proton  (cytosol)
   Genes: 1159488.5.570_56.peg

2. 1-OH-midazolam-glucuronide beta-glucuronidase (1HMDGLUC_GLCAASE)
   1-OH-midazolam-glucuronide + Water → 1-OH-midazolam + D-glucuronate  (cytosol)
   Genes: 1159488.5.570_56.peg

3. 2-hydroxy-atorvastatin-acyl-glucuronide beta-glucuronidase (2HATVACIDGLUC_GLCAASE)
   2-hydroxy-atorvastatin-acyl-glucuronide + Water → 2-hydroxy-atorvastatin-acid / ortho-hydroxy-atorvastatin acid + D-glucuronate + proton  (cytosol)
   Genes: 1159488.5.570_56.peg

4. 2-hydroxy-atorvastatin-lactone-glucuronide beta-glucuronidase (2HATVLACGLUC_GLCAASE)
   2-hydroxy-atorvastatin-lactone-glucuronide + Water → 2-hydroxy-atorvastatin-lactone / ortho-hydroxy-atorvastatin lactone + D-glucuronate  (cytosol)
   Genes: 1159488.5.570_56.peg

5. 2-hydroxy-S-ibuprofen beta-glucuronidase (2HIBUP_S_GLCAASE)
   2-hydroxy S-ibuprofen-glucuronide + Water → 2-hydroxy-S-ibuprofen + D-glucuronate + proton  (cytosol)
   Genes: 1159488.5.570_56.peg

6. 2-Hydroxy Carbamazepine Glucuronide beta-glucuronidase (2OH_CBZ_GLC_GLCAASE)
   2-Hydroxy Carbamazepine Glucuronide + Water → 2-Hydroxycarbamazepine + D-glucuronate  (cytosol)
   Genes: 1159488.5.570_56.peg

7. 2-Hydroxymetronidazole Glucuronide beta-glucuronidase (2OH_MTZ_GLC_GLCAASE)
   2-Hydroxymetronidazole Glucuronide + Water → 2-Hydroxymetronidazole + D-glucuronate  (cytosol)
   Genes: 1159488.5.570_56.peg

8. 3-hydroxy S-ibuprofen beta-glucuronidase (3HIBUP_S_GLCAASE)
   3-hydroxy S-ibuprofen-glucuronide + Water → 3-hydroxy S-ibuprofen + D-glucuronate + proton  (cytosol)
   Genes: 1159488.5.570_56.peg

9. 3-Hydroxy Carbamazepine Glucuronide beta-glucuronidase (3OH_CBZ_GLC_GLCAASE)
   3-Hydroxy Carbamazepine Glucuronide + Water → 3-Hydroxycarbamazepine + D-glucuronate  (cytosol)
   Genes: 1159488.5.570_56.peg

10. 3-Hydroxydesloratadine Glucuronide beta-glucuronidase (3OH_DLOR_GLC_GLCAASE)
   3-Hydroxydesloratadine Glucuronide + Water → 3-Hydroxydesloratadine + D-glucuronate  (cytosol)
   Genes: 1159488.5.570_56.peg

11. 3-Hydroxy N-Desethylamiodarone Glucuronide (3-Hydroxy_MDEA_Glc) (M15) beta-glucuronidase (3OH_MDEA_GLC_GLCAASE)
   3-Hydroxy N-Desethylamiodarone Glucuronide (3-Hydroxy_MDEA_Glc) (M15) + Water → 3-Hydroxy N-Desethylamiodarone (3-Hydroxy_MDEA) (M8) + D-glucuronate  (cytosol)
   Genes: 1159488.5.570_56.peg

12. 3-Hydroxymorphinan O-Glucuronide beta-glucuronidase (3OH_MXN_GLC_GLCAASE)
   3-Hydroxymorphinan O-Glucuronide + Water → 3-Hydroxymorphinan + D-glucuronate  (cytosol)
   Genes: 1159488.5.570_56.peg

13. 4-Dehydroxytempol 1-O-Glucuronide beta-glucuronidase (4DH_TPNO_1GLC_GLCAASE)
   4-Dehydroxytempol 1-O-Glucuronide + Water → 4-Dehydroxytempol + D-glucuronate + proton  (cytosol)
   Genes: 1159488.5.570_56.peg

14. 4-OH-midazolam-glucuronide beta-glucuronidase (4HMDGLUC_GLCAASE)
   4-OH-midazolam-glucuronide + Water → 4-OH-midazolam + D-glucuronate  (cytosol)
   Genes: 1159488.5.570_56.peg

15. 4-Hydroxydiclofenac Glucuronide beta-glucuronidase (4OH_DCF_GLC_GLCAASE)
   4-Hydroxydiclofenac Glucuronide + Water → 4-Hydroxydiclofenac + D-glucuronate + proton  (cytosol)
   Genes: 1159488.5.570_56.peg

16. 4-Hydroxybenzyl Ketoprofen Glucuronide beta-glucuronidase (4OH_KP_GLC_GLCAASE)
   4-Hydroxybenzyl Ketoprofen Glucuronide + Water → 4-Hydroxybenzyl Ketoprofen + D-glucuronate + proton  (cytosol)
   Genes: 1159488.5.570_56.peg

17. 4-Hydroxy Levamisole Glucuronide beta-glucuronidase (4OH_LEVOLE_GLC_GLCAASE)
   4-Hydroxy Levamisole Glucuronide + Water → 4-Hydroxy Levamisole (M1) + D-glucuronate  (cytosol)
   Genes: 1159488.5.570_56.peg

18. 4-Hydroxymethamphetamine Glucuronide beta-glucuronidase (4OH_METH_GLC_GLCAASE)
   4-Hydroxymethamphetamine Glucuronide + Water → 4-Hydroxymethamphetamine + D-glucuronate + proton  (cytosol)
   Genes: 1159488.5.570_56.peg

19. 4-Hydroxypropranolol Glucuronide beta-glucuronidase (4OH_PROPL_GLC_GLCAASE)
   4-Hydroxypropranolol Glucuronide + Water → 4-Hydroxypropanolol + D-glucuronate  (cytosol)
   Genes: 1159488.5.570_56.peg

20. 4-Hydroxy Triazolam Glucuronide beta-glucuronidase (4OH_TRZ_GLC_GLCAASE)
   4-Hydroxy Triazolam Glucuronide + Water → 4-Hydroxytriazolam + D-glucuronate  (cytosol)
   Genes: 1159488.5.570_56.peg

21. 4-Hydroxyvoriconazole Glucuronide beta-glucuronidase (4OH_VCZ_GLC_GLCAASE)
   4-Hydroxyvoriconazole Glucuronide + Water → 4-Hydroxyvoriconazole + D-glucuronate + proton  (cytosol)
   Genes: 1159488.5.570_56.peg

22. 5-hydroxy-fluvastatin-glucuronide beta-glucuronidase (5OHFVSGLU_GLCAASE)
   5-hydroxy-fluvastatin-glucuronide + Water → 5-hydroxy-fluvastatin + D-glucuronate  (cytosol)
   Genes: 1159488.5.570_56.peg

23. 5-Hydroxy-Sulfapyridine-O-Glucuronide beta-glucuronidase (5OH_SULFP_GLC_GLCAASE)
   5-Hydroxy-Sulfapyridine-O-Glucuronide + Water → 5-Hydroxy-Sulfapyridine + D-glucuronate + proton  (cytosol)
   Genes: 1159488.5.570_56.peg

24. 6-beta-OH-gliclazide-glucuronide beta-glucuronidase (6BHGLZGLC_GLCAASE)
   6-beta-OH-gliclazide-glucuronide + Water → 6-beta-OH-gliclazide + D-glucuronate  (cytosol)
   Genes: 1159488.5.570_56.peg

25. 6-hydroxy-fluvastatin-glucuronide beta-glucuronidase (6OHFVSGLU_GLCAASE)
   6-hydroxy-fluvastatin-glucuronide + Water → 6-hydroxy-fluvastatin + D-glucuronate  (cytosol)
   Genes: 1159488.5.570_56.peg

26. 7-beta-OH-gliclazide beta-glucuronidase (7BHGLZ_GLCAASE)
   7-beta-OH-gliclazide-glucuronide + Water → 7-beta-OH-gliclazide + D-glucuronate  (cytosol)
   Genes: 1159488.5.570_56.peg

27. 7-hydroxy-Efavirenz Glucuronide beta-glucuronidase (7OH_EFV_GLC_GLCAASE)
   7-hydroxy-Efavirenz Glucuronide + Water → 7-hydroxy-Efavirenz + D-glucuronate + proton  (cytosol)
   Genes: 1159488.5.570_56.peg

28. 8 14-Dihydroxyefavirenz Glucuronide beta-glucuronidase (814DIOH_EFV_GLC_GLCAASE)
   8,14-Dihydroxyefavirenz Glucuronide + Water → 8,14-Dihydroxyefavirenz + D-glucuronate + proton  (cytosol)
   Genes: 1159488.5.570_56.peg

29. 8-hydroxy-Efavirenz Glucuronide beta-glucuronidase (8OH_EFV_GLC_GLCAASE)
   8-hydroxy-Efavirenz Glucuronide + Water → 8-hydroxy-Efavirenz + D-glucuronate + proton  (cytosol)
   Genes: 1159488.5.570_56.peg

30. 5-aminosalicylic acid acetylation (AC5ASAc)
   5-Aminosalicylic Acid (Mesalamine) + Acetyl-CoA → N-Acetyl-5-Aminosalicylic Acid + Coenzyme A  (cytosol)
   Genes: 1159488.5.1368_48.peg

31. Acetaminophen glucuronide beta-glucuronidase (ACMPGLU_GLCAASE)
   Acetaminophen glucuronide + Water → acetaminophen/ paracetamol + D-glucuronate  (cytosol)
   Genes: 1159488.5.570_56.peg

32. Acetaminophen Glucuronide beta-glucuronidase (ACMP_GLC_GLCAASE)
   Acetaminophen Glucuronide + Water → acetaminophen/ paracetamol + D-glucuronate  (cytosol)
   Genes: 1159488.5.570_56.peg

33. Acetyl 4-Aminobenzoylglycine Glucuronide beta-glucuronidase (AC_AMN_B_GLY_GLC_GLCAASE)
   Acetyl 4-Aminobenzoylglycine Glucuronide + Water → Acetyl 4-Aminobenzoylglycine + D-glucuronate  (cytosol)
   Genes: 1159488.5.570_56.peg

34. Glycerone Phosphate Phosphohydrolase (Fostamatinib) (ALKP_R788e)
   O2 [extracellular space] + R788 (Fostamatinib) [extracellular space] → Carbon dioxide [extracellular space] + proton [cytosol] + hydrogenphosphate [cytosol] + R406 [extracellular space]
   Genes: 1159488.5.395.peg

35. 4-Hydroxyalprazolam Glucuronide beta-glucuronidase (ALPZ_4OH_GLC_GLCAASE)
   4-Hydroxyalprazolam Glucuronide + Water → 4-Hydroxyalprazolam + D-glucuronate  (cytosol)
   Genes: 1159488.5.570_56.peg

36. Alpha-Hydroxyalprazolam Glucuronide beta-glucuronidase (ALPZ_AOH_GLC_GLCAASE)
   Alpha-Hydroxyalprazolam Glucuronide + Water → Alpha-Hydroxyalprazolam + D-glucuronate  (cytosol)
   Genes: 1159488.5.570_56.peg

37. Desmethylalfentanil Glucuronide (AM14 Glucuronide) beta-glucuronidase (AM14_GLC_GLCAASE)
   Desmethylalfentanil Glucuronide (AM14 Glucuronide) + Water → Desmethylalfentanil (AM14) + D-glucuronate + proton  (cytosol)
   Genes: 1159488.5.570_56.peg

38. AM1c-glucuronide (cyclosporine) beta-glucuronidase (AM1CGLC_GLCAASE)
   AM1c-glucuronide (cyclosporine) + Water → AM1c (cyclosporine) + D-glucuronate  (cytosol)
   Genes: 1159488.5.570_56.peg

39. N-(4-Hydroxyphenyl)Propanamide Glucuronide (AM5 Glucuronide) beta-glucuronidase (AM5_GLC_GLCAASE)
   N-(4-Hydroxyphenyl)Propanamide Glucuronide (AM5 Glucuronide) + Water → N-(4-Hydroxyphenyl)Propanamide (AM5) + D-glucuronate + proton  (cytosol)
   Genes: 1159488.5.570_56.peg

40. Desmethylnoralfentanil Glucuronide (AM6 Glucuronide) beta-glucuronidase (AM6_GLC_GLCAASE)
   Desmethylnoralfentanil Glucuronide (AM6 Glucuronide) + Water → Desmethylnoralfentanil (AM6) + D-glucuronate + proton  (cytosol)
   Genes: 1159488.5.570_56.peg

41. Carboxylamiodarone Glucuronide (M19) beta-glucuronidase (AMIO_C_GLC_GLCAASE)
   Carboxylamiodarone Glucuronide (M19) + Water → Carboxylamiodarone (M12) + D-glucuronate + proton  (cytosol)
   Genes: 1159488.5.570_56.peg

42. Amiodarone Glucuronide (M16) beta-glucuronidase (AMIO_GLC_GLCAASE)
   Amiodarone Glucuronide (M16) + Water → Amiodarone + D-glucuronate + proton  (cytosol)
   Genes: 1159488.5.570_56.peg

43. Amantadine M6 Glucuronide beta-glucuronidase (AMNTD_M6_GLC_GLCAASE)
   Amantadine M6 Glucuronide + Water → Oxidation Product Of M3 M6 + D-glucuronate  (cytosol)
   Genes: 1159488.5.570_56.peg

44. 4-Aminobenzoylglycine Glucuronide beta-glucuronidase (AMN_B_GLY_GLC_GLCAASE)
   4-Aminobenzoylglycine Glucuronide + Water → 4-Aminobenzoylglycine + D-glucuronate  (cytosol)
   Genes: 1159488.5.570_56.peg

45. atorvastatin-acyl-glucuronide / G2 beta-glucuronidase (ATVACYLGLUC_GLCAASE)
   atorvastatin-acyl-glucuronide / G2 → atorvastatin-lactone + D-glucuronate  (cytosol)
   Genes: 1159488.5.570_56.peg

46. atorvastatin-ether-glucuronide -G1 beta-glucuronidase (ATVETHGLUC_GLCAASE)
   atorvastatin-ether-glucuronide -G1 + 2 Water → atorvastatin-acid + 2 D-glucuronate  (cytosol)
   Genes: 1159488.5.570_56.peg

47. atorvastatin-lactone-ether-glucuronide / G3 beta-glucuronidase (ATVLACGLUC_GLCAASE)
   atorvastatin-lactone-ether-glucuronide / G3 + Water → atorvastatin-lactone + D-glucuronate  (cytosol)
   Genes: 1159488.5.570_56.peg

48. Bis-(P-Hydroxy-Phenyl)-Pyridyl-2-Methane Glucuronide beta-glucuronidase (BHPM_GLC_GLCAASE)
   Bis-(P-Hydroxy-Phenyl)-Pyridyl-2-Methane Glucuronide + Water → (Bis-(P-Hydroxyphenyl)-Pyridyl-2-Methane + D-glucuronate + proton  (cytosol)
   Genes: 1159488.5.570_56.peg

49. BILR M10 beta-glucuronidase (BILR_M10_GLCAASE)
   BILR M10 + Water → BILR 355 + D-glucuronate + proton  (cytosol)
   Genes: 1159488.5.570_56.peg

50. BILR M12 beta-glucuronidase (BILR_M12_GLCAASE)
   BILR M12 + Water → BILR M7 + D-glucuronate + proton  (cytosol)
   Genes: 1159488.5.570_56.peg

51. BILR M15 beta-glucuronidase (BILR_M15_GLCAASE)
   BILR M15 + Water → BILR M14 + D-glucuronate + proton  (cytosol)
   Genes: 1159488.5.570_56.peg

52. BILR M16 beta-glucuronidase (BILR_M16_GLCAASE)
   BILR M16 + Water → BILR 355 + D-glucuronate + proton  (cytosol)
   Genes: 1159488.5.570_56.peg

53. Bosentan Glucuronide beta-glucuronidase (BSN_GLC_GLCAASE)
   Bosentan Glucuronide + Water → Bosentan + D-glucuronate + proton  (cytosol)
   Genes: 1159488.5.570_56.peg

54. Benzoic Acid Glucuronide beta-glucuronidase (BZ_GLC_GLCAASE)
   Benzoic Acid Glucuronide + Water → benzoate + D-glucuronate + proton  (cytosol)
   Genes: 1159488.5.570_56.peg

55. S-carboxy ibuprofen beta-glucuronidase (CARIBUP_S_GLCAASE)
   S-carboxy ibuprofen glucuronide + Water → S-carboxy ibuprofen + D-glucuronate + proton  (cytosol)
   Genes: 1159488.5.570_56.peg

56. Carbamazepine Glucuronide beta-glucuronidase (CBZ_GLC_GLCAASE)
   Carbamazepine Glucuronide + Water → Carbamazepine + D-glucuronate  (cytosol)
   Genes: 1159488.5.570_56.peg

57. CD6168 Glucuronide beta-glucuronidase (CD6168_GLC_GLCAASE)
   CD6168 Glucuronide + Water → CD6168 + D-glucuronate + 2 proton  (cytosol)
   Genes: 1159488.5.570_56.peg

58. Chloramphenicol 3-Glucuronide beta-glucuronidase (CHLPHNCL_GLC_GLCAASE)
   Chloramphenicol 3-Glucuronide + Water → Chloramphenicol + D-glucuronate  (cytosol)
   Genes: 1159488.5.570_56.peg

59. Chloramphenicol Microbiota nitroreduction (CAP_NR)
   Chloramphenicol + proton + Nicotinamide adenine dinucleotide phosphate - reduced ⇌ Water + Nicotinamide adenine dinucleotide phosphate + Nitrosochloramphenicol  (cytosol)
   Genes: 1159488.5.599.peg or 1159488.5.761.peg

60. Carboxycelecoxib Glucuronide beta-glucuronidase (CLCXB_C_GLC_GLCAASE)
   Carboxycelecoxib Glucuronide + Water → Carboxycelecoxib + D-glucuronate + proton  (cytosol)
   Genes: 1159488.5.570_56.peg

61. Celecoxib Glucuronide beta-glucuronidase (CLCXB_GLC_GLCAASE)
   Celecoxib Glucuronide + Water → Celecoxib + D-glucuronate  (cytosol)
   Genes: 1159488.5.570_56.peg

62. Clopidogrel Acyl-Beta-D-Glucuronide beta-glucuronidase (CLOBI_GLC_GLCAASE)
   Clopidogrel Acyl-Beta-D-Glucuronide + Water → Clopidogrel Carboxylic Acid + D-glucuronate  (cytosol)
   Genes: 1159488.5.570_56.peg

63. cerivastatin-M1-glucuronide beta-glucuronidase (CVM1GLUC_GLCAASE)
   cerivastatin-M1-glucuronide + Water → cerivastatin-M1 + D-glucuronate  (cytosol)
   Genes: 1159488.5.570_56.peg

64. cerivastatin-M23-glucuronide beta-glucuronidase (CVM23GLUC_GLCAASE)
   cerivastatin-M23-glucuronide + Water → cerivastatin-M23 + D-glucuronate  (cytosol)
   Genes: 1159488.5.570_56.peg

65. Clonazepam Microbiota nitroreduction (CZP_NR)
   Clonazepam + 3 proton + 3 Nicotinamide adenine dinucleotide phosphate - reduced ⇌ 7-Aminoclonazepam + 2 Water + 3 Nicotinamide adenine dinucleotide phosphate  (cytosol)
   Genes: 1159488.5.599.peg or 1159488.5.761.peg

66. Deaminated Amiodarone Glucuronide (M14) beta-glucuronidase (DAA_GLC_GLCAASE)
   Deaminated Amiodarone Glucuronide (M14) + Water → Deaminated Amiodarone (M5) + D-glucuronate  (cytosol)
   Genes: 1159488.5.570_56.peg

67. Diclofenac Acyl Glucuronide beta-glucuronidase (DCF_GLC_GLCAASE)
   Diclofenac Acyl Glucuronide + Water → Diclofenac + D-glucuronate + proton  (cytosol)
   Genes: 1159488.5.570_56.peg

68. Di-N-Desethylamiodarone Glucuronide Conjugate (DDEA_Glc) beta-glucuronidase (DDEA_GLC_GLCAASE)
   Di-N-Desethylamiodarone Glucuronide Conjugate (DDEA_Glc) + Water → Di-N-Desethylamiodarone (DDEA) + D-glucuronate  (cytosol)
   Genes: 1159488.5.570_56.peg

69. Desmethylastemozole Glucuronide beta-glucuronidase (DES_ASTZL_GLC_GLCAASE)
   Desmethylastemozole Glucuronide + Water → Desmethylastemizole + D-glucuronate  (cytosol)
   Genes: 1159488.5.570_56.peg

70. Cytidine Deaminase (Gemcitabine) (DFDCYTDD)
   Gemcitabine + Water + proton → 2,2-Difluorodeoxyuridine + Ammonium  (cytosol)
   Genes: 1159488.5.2484.peg

71. Digoxin 16-Glucuronide beta-glucuronidase (DIGOXIN_GLC_GLCAASE)
   Digoxin 16-Glucuronide + Water → Digoxin + D-glucuronate + proton  (cytosol)
   Genes: 1159488.5.570_56.peg

72. Deleobuvir Glucuronide beta-glucuronidase (DLB_GLC_GLCAASE)
   Deleobuvir Glucuronide + Water → Deleobuvir + D-glucuronate + 2 proton  (cytosol)
   Genes: 1159488.5.570_56.peg

73. Donepezil Metabolite M11 beta-glucuronidase (DNPZ_M11_GLCAASE)
   Donepezil Metabolite M11 + Water → 6-O-Desmethyldonepezil + D-glucuronate  (cytosol)
   Genes: 1159488.5.570_56.peg

74. Donepezil Metabolite M12 beta-glucuronidase (DNPZ_M12_GLCAASE)
   Donepezil Metabolite M12 + Water → 5-O-Desmethyl Donepezil + D-glucuronate  (cytosol)
   Genes: 1159488.5.570_56.peg

75. Donepezil Metabolite M13 beta-glucuronidase (DNPZ_M13_GLCAASE)
   Donepezil Metabolite M13 + Water → Donepezil Metabolite M9 + D-glucuronate  (cytosol)
   Genes: 1159488.5.570_56.peg

76. Donepezil Metabolite M14 beta-glucuronidase (DNPZ_M14_GLCAASE)
   Donepezil Metabolite M14 + Water → Donepezil Metabolite M9 + D-glucuronate  (cytosol)
   Genes: 1159488.5.570_56.peg

77. Etravarine Dihydroxylated Glucuronide beta-glucuronidase (DOH_ETR_GLC_GLCAASE)
   Etravarine Dihydroxylated Glucuronide + Water → Etravarine Dihydroxylated (M4, M5, M6) + D-glucuronate + proton  (cytosol)
   Genes: 1159488.5.570_56.peg

78. Dihydroxyvoriconazole Glucuronide beta-glucuronidase (DOH_VCZ_GLC_GLCAASE)
   Dihydroxyvoriconazole Glucuronide + Water → Dihydroxyvoriconazole + D-glucuronate + proton  (cytosol)
   Genes: 1159488.5.570_56.peg

79. Dextrorphan O-Glucuronide beta-glucuronidase (DXO_GLC_GLCAASE)
   Dextrorphan O-Glucuronide + Water → Dextrorphan + D-glucuronate + proton  (cytosol)
   Genes: 1159488.5.570_56.peg

80. Efavirenz Glucuronide beta-glucuronidase (EFV_GLC_GLCAASE)
   Efavirenz Glucuronide + Water → Efavirenz + D-glucuronate + proton  (cytosol)
   Genes: 1159488.5.570_56.peg

81. Eltrombopag Glucuronide (M2) beta-glucuronidase (ELTR_GLC_GLCAASE)
   Eltrombopag Glucuronide (M2) + Water → Eltrombopag + D-glucuronate + proton  (cytosol)
   Genes: 1159488.5.570_56.peg

82. Eltrombopag M4 (Glucuronide Conjugate) beta-glucuronidase (ELTR_M4_GLCAASE)
   Eltrombopag M4 (Glucuronide Conjugate) + Water → D-glucuronate + proton + Sb_Y (Intermediate Of M4)  (cytosol)
   Genes: 1159488.5.570_56.peg

83. Estradiol-17-glucuronide beta-glucuronidase (ESTRADIOLGLC_GLCAASE)
   17beta-estradiol 3-glucosiduronic acid + Water → Estradiol c + D-glucuronate + proton  (cytosol)
   Genes: 1159488.5.570_56.peg

84. Estriol-16-glucuronide beta-glucuronidase (ESTRIOLGLC_GLCAASE)
   16-Glucuronide-estriol + Water → Estriol c + D-glucuronate + proton  (cytosol)
   Genes: 1159488.5.570_56.peg

85. Estrone-3-glucuronide beta-glucuronidase (ESTRONEGLC_GLCAASE)
   estrone 3-glucosiduronic acid + Water → Estrone cytosol + D-glucuronate + proton  (cytosol)
   Genes: 1159488.5.570_56.peg

86. Ezetimibe Glucuronide beta-glucuronidase (EZTMB_GLC_GLCAASE)
   Ezetimibe Glucuronide + Water → Ezetimibe + D-glucuronate  (cytosol)
   Genes: 1159488.5.570_56.peg

87. fluvstatin-glucuronide beta-glucuronidase (FVSGLUC_GLCAASE)
   fluvstatin-glucuronide + Water → fluvastatin + D-glucuronate  (cytosol)
   Genes: 1159488.5.570_56.peg

88. des-isopropyl-dihydro-fluvastatin-tetranor-glucuronide beta-glucuronidase (FVSTETGLU_GLCAASE)
   des-isopropyl-dihydro-fluvastatin-tetranor-glucuronide + Water → des-isopropyl-dihydro-fluvastatin-tetranor + D-glucuronate  (cytosol)
   Genes: 1159488.5.570_56.peg

89. Galantamine Glucuronide beta-glucuronidase (GLTMN_GLC_GLCAASE)
   Galantamine Glucuronide + Water → D-glucuronate + Galantamine  (cytosol)
   Genes: 1159488.5.570_56.peg

90. Gemfibrozil 1-O-Beta-Glucuronide beta-glucuronidase (GMFL_GLC_GLCAASE)
   Gemfibrozil 1-O-Beta-Glucuronide + Water → D-glucuronate + Gemfibrozil + proton  (cytosol)
   Genes: 1159488.5.570_56.peg

91. M3 Glucuronide beta-glucuronidase (GMFL_MIII_GLC_GLCAASE)
   M3 Glucuronide + Water → D-glucuronate + Gemfibrozil M3 (Benzoic Acid Metabolite) + proton  (cytosol)
   Genes: 1159488.5.570_56.peg

92. M2 Glucuronide beta-glucuronidase (GMFL_MII_GLC_GLCAASE)
   M2 Glucuronide + Water → D-glucuronate + Gemfibrozil M2 (Benzyl Alcohol Metabolite) + proton  (cytosol)
   Genes: 1159488.5.570_56.peg

93. M1 Glucuronide beta-glucuronidase (GMFL_MI_GLC_GLCAASE)
   M1 Glucuronide + Water → D-glucuronate + Gemfibrozil M1 (4-Ring Hydroxylated Metabolite) + proton  (cytosol)
   Genes: 1159488.5.570_56.peg

94. glucuronide-thiomethyl-acetaminophen conjugate beta-glucuronidase (GTACMP_GLCAASE)
   glucuronide-thiomethyl-acetaminophen conjugate + Water → D-glucuronate + thiomethyl-conjugate-acetaminophen  (cytosol)
   Genes: 1159488.5.570_56.peg

95. Hesperetin 3 7-Diglucuronide beta-glucuronidase (HST_37_DIGLC_GLCAASE)
   Water + Hesperetin 3,7-Diglucuronide → D-glucuronate + Hesperetin 7-O-Glucuronide (Aglycone Of Hesperidin)  (cytosol)
   Genes: 1159488.5.570_56.peg

96. Hesperetin 7-O-Glucuronide (Aglycone Of Hesperidin) beta-glucuronidase (HST_7_GLC_GLCAASE)
   Water + Hesperetin 7-O-Glucuronide (Aglycone Of Hesperidin) → D-glucuronate + Hesperetin  (cytosol)
   Genes: 1159488.5.570_56.peg

97. Hesperetin 3 7-Diglucuronide beta-glucuronidase (HST_37_DIGLC_GLCAASE2)
   Water + Hesperetin 3,7-Diglucuronide → D-glucuronate + Hesperetin 3-O-Glucuronide (Aglycone Of Hesperidin)  (cytosol)
   Genes: 1159488.5.570_56.peg

98. Hesperetin 3-O-Glucuronide (Aglycone Of Hesperidin) beta-glucuronidase (HST_3_GLC_GLCAASE)
   Water + Hesperetin 3-O-Glucuronide (Aglycone Of Hesperidin) → D-glucuronate + Hesperetin  (cytosol)
   Genes: 1159488.5.570_56.peg

99. Hesperetin 3-O-Glucuronide 7-Sulfate beta-glucuronidase (HST_3GLC_7S_GLCAASE)
   Water + Hesperetin 3-O-Glucuronide 7-Sulfate → D-glucuronate + proton + Hesperetin 7-O-Sulfate  (cytosol)
   Genes: 1159488.5.570_56.peg

100. Hesperetin 7-O-Glucuronide 3-Sulfate beta-glucuronidase (HST_7GLC_3S_GLCAASE)
   Water + Hesperetin 7-O-Glucuronide 3-Sulfate → D-glucuronate + proton + Hesperetin 3-O-Sulfate  (cytosol)
   Genes: 1159488.5.570_56.peg

101. ibuprofen acyl glucuronide beta-glucuronidase (IBUPGLUC_GLCAASE)
   Water + ibuprofen acyl glucuronide → D-glucuronate + proton + ibuprofen-S  (cytosol)
   Genes: 1159488.5.570_56.peg

102. Indomethacin Glucuronide beta-glucuronidase (IMN_GLC_GLCAASE)
   Water + Indomethacin Glucuronide → D-glucuronate + proton + Indomethacin  (cytosol)
   Genes: 1159488.5.570_56.peg

103. Indanyl Glucuronide M1 beta-glucuronidase (INV_M1_GLCAASE)
   Water + Indanyl Glucuronide M1 → D-glucuronate + proton + Indinavir  (cytosol)
   Genes: 1159488.5.570_56.peg

104. 5-aminosalicylic acid acetylation (ISNZDAc)
   Acetyl-CoA + Isoniazid ⇌ N-Acetylisoniazid + Coenzyme A  (cytosol)
   Genes: 1159488.5.1368_48.peg

105. Isosorbide 5-Mononitrate 2-Beta-D-Glucuronide beta-glucuronidase (ISOSORBIDE_5MN_GLC_GLCAASE)
   Water + Isosorbide 5-Mononitrate 2-Beta-D-Glucuronide → D-glucuronate + Isosorbide 5-Mononitrate  (cytosol)
   Genes: 1159488.5.570_56.peg

106. Ketoprofen Glucuronide beta-glucuronidase (KPROFEN_GLC_GLCAASE)
   Water + Ketoprofen Glucuronide → D-glucuronate + proton + Ketoprofen (2-(3-Benzoylphenyl)Propionic Acid)  (cytosol)
   Genes: 1159488.5.570_56.peg

107. Losartan-N1-glucuronide beta-glucuronidase (LSTN1GLUC_GLCAASE)
   Water + Losartan-N1-glucuronide → D-glucuronate + proton + Losartan  (cytosol)
   Genes: 1159488.5.570_56.peg

108. Losartan-M4 (glucuronide derivative) beta-glucuronidase (LSTNM4_GLCAASE)
   Water + Losartan-M4 (glucuronide derivative) → D-glucuronate + proton + Losartan-E3174/ losartan-M6  (cytosol)
   Genes: 1159488.5.570_56.peg

109. Losartan-N2-glucuronide / Losartan-M7 beta-glucuronidase (LSTNM7_GLCAASE)
   Water + Losartan-N2-glucuronide / Losartan-M7 → D-glucuronate + proton + Losartan  (cytosol)
   Genes: 1159488.5.570_56.peg

110. Midazolam-glucuronide beta-glucuronidase (MDZGLC_GLCAASE)
   Water + Midazolam-Glucuronide → D-glucuronate + proton + Midazolam  (cytosol)
   Genes: 1159488.5.570_56.peg

111. Midazolam Glucuronide beta-glucuronidase (MDZ_GLC_GLCAASE)
   Water + Midazolam Glucuronide → D-glucuronate + Midazolam  (cytosol)
   Genes: 1159488.5.570_56.peg

112. Misonidazole Glucuronide beta-glucuronidase (MISO_GLC_GLCAASE)
   Water + Misonidazole Glucuronide → D-glucuronate + Misonidazole  (cytosol)
   Genes: 1159488.5.570_56.peg

113. Morphine 3-Glucuronide beta-glucuronidase (MRPHN_3GLC_GLCAASE)
   Water + Morphine 3-Glucuronide → D-glucuronate + proton + Morphine  (cytosol)
   Genes: 1159488.5.570_56.peg

114. Morphine 6-Glucuronide beta-glucuronidase (MRPHN_6GLC_GLCAASE)
   Water + Morphine 6-Glucuronide → D-glucuronate + proton + Morphine  (cytosol)
   Genes: 1159488.5.570_56.peg

115. Metronidazole Beta-D-Glucuronide beta-glucuronidase (MTZ_GLC_GLCAASE)
   Water + Metronidazole Beta-D-Glucuronide → D-glucuronate + Metronidazole  (cytosol)
   Genes: 1159488.5.570_56.peg

116. Nisoldipine (M5) Glucuronide beta-glucuronidase (NSLDP_M5_GLC_GLCAASE)
   Water + Nisoldipine (M5) Glucuronide → D-glucuronate + proton + Nisoldipine (M5)  (cytosol)
   Genes: 1159488.5.570_56.peg

117. Norverapamil Glucuronide beta-glucuronidase (NVERP_GLC_GLCAASE)
   Water + proton + Norverapamil Glucuronide → D-glucuronate + Norverapamil  (cytosol)
   Genes: 1159488.5.570_56.peg

118. Nitrazepam Microbiota nitroreduction (NZP_NR)
   3 proton + 3 Nicotinamide adenine dinucleotide phosphate - reduced + Nitrazepam, Benzalin, Neozepam ⇌ 7-Amino Nitrozepam + 2 Water + 3 Nicotinamide adenine dinucleotide phosphate  (cytosol)
   Genes: 1159488.5.599.peg or 1159488.5.761.peg

119. N-Hydroxylated Phenacetin Glucuronide beta-glucuronidase (N_OH_PHTN_GLC_GLCAASE)
   N-Hydroxylated Phenacetin Glucuronide + Water → N-Hydroxylated Phenacetin + D-glucuronate  (cytosol)
   Genes: 1159488.5.570_56.peg

120. O-Desmethylepigalantamine Glucuronide beta-glucuronidase (ODSM_EGLTMN_GLC_GLCAASE)
   Water + O-Desmethylepigalantamine Glucuronide → D-glucuronate + O-Desmethylepigalantamine  (cytosol)
   Genes: 1159488.5.570_56.peg

121. O-Desmethylgalantamine Glucuronide beta-glucuronidase (ODSM_GLTMN_GLC_GLCAASE)
   Water + O-Desmethylgalantamine Glucuronide → D-glucuronate + O-Desmethylgalantamine  (cytosol)
   Genes: 1159488.5.570_56.peg

122. Etravarine Monohydroxylated Glucuronide (M7) beta-glucuronidase (OH_ETR_GLC_GLCAASE)
   Water + Etravarine Monohydroxylated Glucuronide (M7) → D-glucuronate + proton + Etravarine Monohydroxylated (M1, M2, M3)  (cytosol)
   Genes: 1159488.5.570_56.peg

123. Phenobarbital O-Glucuronide beta-glucuronidase (OH_PBL_GLC_GLCAASE)
   Water + Phenobarbital O-Glucuronide → D-glucuronate + P-Hydroxyphenobarbital  (cytosol)
   Genes: 1159488.5.570_56.peg

124. 3-(3-Hydroxyphenyl)Propionate Glucuronide beta-glucuronidase (PHPPA_GLC_GLCAASE)
   Water + 3-(3-Hydroxyphenyl)Propionate Glucuronide → D-glucuronate + p-hydroxyphenylpropionic acid  (cytosol)
   Genes: 1159488.5.570_56.peg

125. Phenacetin Glucuronide beta-glucuronidase (PHTN_GLC_GLCAASE)
   Water + Phenacetin Glucuronide → N-Hydroxylated Phenacetin + D-glucuronate  (cytosol)
   Genes: 1159488.5.570_56.peg

126. Probenecid Acyl Beta-D-Glucuronide beta-glucuronidase (PROB_GLC_GLCAASE)
   Water + Probenecid Acyl Beta-D-Glucuronide → D-glucuronate + proton + Probenecid  (cytosol)
   Genes: 1159488.5.570_56.peg

127. Prontosil Glucuronide beta-glucuronidase (PRONT_GLC_GLCAASE)
   Water + Prontosil Glucuronide → D-glucuronate + Prontosil  (cytosol)
   Genes: 1159488.5.570_56.peg

128. Propranolol Glucuronide beta-glucuronidase (PROPL_GLC_GLCAASE)
   Water + Propranolol Glucuronide → D-glucuronate + Propranolol  (cytosol)
   Genes: 1159488.5.570_56.peg

129. Paroxetine Mii Glucuronide beta-glucuronidase (PRX_MII_GLC_GLCAASE)
   Water + Paroxetine Mii Glucuronide → D-glucuronate + proton + Paroxetine Mii  (cytosol)
   Genes: 1159488.5.570_56.peg

130. Paroxetine Mi Glucuronide beta-glucuronidase (PRX_MI_GLC_GLCAASE)
   Water + Paroxetine Mi Glucuronide → D-glucuronate + proton + Paroxetine Mi  (cytosol)
   Genes: 1159488.5.570_56.peg

131. pitavastatin-glucuronide beta-glucuronidase (PTVSTGLUC_GLCAASE)
   2 Water + pitavastatin-glucuronide → 2 D-glucuronate + 2 proton + pitavastatin  (cytosol)
   Genes: 1159488.5.570_56.peg

132. pravastatin glucuronide beta-glucuronidase (PVSGLUC_GLCAASE)
   Water + pravastatin glucuronide → D-glucuronate + pravastatin  (cytosol)
   Genes: 1159488.5.570_56.peg

133. Lactam N-Glucuronide Of R406 beta-glucuronidase (R406_GLC_GLCAASE)
   Water + Lactam N-Glucuronide Of R406 → D-glucuronate + proton + R406  (cytosol)
   Genes: 1159488.5.570_56.peg

134. Glucuronide R529 beta-glucuronidase (R529_GLC_GLCAASE)
   Water + Glucuronide R529 → D-glucuronate + proton + R529  (cytosol)
   Genes: 1159488.5.570_56.peg

135. Regorafenib-glucuronide beta-glucuronidase (REGFNB_GLC_GLCAASE)
   Water + regorafenib-N-ß-glucuronide → D-glucuronate + proton + Regorafenib  (cytosol)
   Genes: 1159488.5.570_56.peg

136. Repaglinide Acyl-Beta-D-Glucuronide beta-glucuronidase (REP_GLC_GLCAASE)
   Water + Repaglinide Acyl-Beta-D-Glucuronide → D-glucuronate + proton + Repaglinide  (cytosol)
   Genes: 1159488.5.570_56.peg

137. SKF 104557 Carbamyl Glucuronide beta-glucuronidase (RPN_104557_CB_GLC_GLCAASE)
   Water + SKF 104557 Carbamyl Glucuronide → Carbon dioxide + D-glucuronate + proton + SKF 104557 (N-Despropyl Ropinirole)  (cytosol)
   Genes: 1159488.5.570_56.peg

138. SKF 96990 Glucuronide beta-glucuronidase (RPN_96990_GLC_GLCAASE)
   Water + SKF 96990 Glucuronide → D-glucuronate + SKF 96990  (cytosol)
   Genes: 1159488.5.570_56.peg

139. SKF 89124 Glucuronide beta-glucuronidase (RPN_OH_GLC_GLCAASE)
   Water + SKF 89124 Glucuronide → D-glucuronate + Hydroxy Ropinirole  (cytosol)
   Genes: 1159488.5.570_56.peg

140. rosuvastatin-glucuronide beta-glucuronidase (RSVGLUC_GLCAASE)
   2 Water + rosuvastatin-glucuronide → 2 D-glucuronate + 2 proton + rosuvastatin  (cytosol)
   Genes: 1159488.5.570_56.peg

141. R-6-Hydroxywarfarin Glucuronate beta-glucuronidase (R_6OH_WARF_GLC_GLCAASE)
   R-6-Hydroxywarfarin Glucuronate + Water → R-6-Hydroxywarfarin + D-glucuronate + 2 proton  (cytosol)
   Genes: 1159488.5.570_56.peg

142. R-7-Hydroxy Warfarin Glucuronate beta-glucuronidase (R_7OH_WARF_GLC_GLCAASE)
   R-7-Hydroxy Warfarin Glucuronate + Water → R-7-Hydroxywarfarin + D-glucuronate + 2 proton  (cytosol)
   Genes: 1159488.5.570_56.peg

143. R-8-Hydroxywarfarin Glucuronate beta-glucuronidase (R_8OH_WARF_GLC_GLCAASE)
   R-8-Hydroxywarfarin Glucuronate + Water → R-8-Hydroxywarfarin + D-glucuronate + 2 proton  (cytosol)
   Genes: 1159488.5.570_56.peg

144. SCH 488128 beta-glucuronidase (SCH_488128_GLCAASE)
   Water + SCH 488128 → Ezetimibe + D-glucuronate  (cytosol)
   Genes: 1159488.5.570_56.peg

145. SCH 57871 Glucuronide beta-glucuronidase (SCH_57871_GLC_GLCAASE)
   Water + SCH 57871 Glucuronide → D-glucuronate + SCH 57871  (cytosol)
   Genes: 1159488.5.570_56.peg

146. Nw 1689 Acyl Glucuronide beta-glucuronidase (SFND_1689_GLC_GLCAASE)
   Water + Nw 1689 Acyl Glucuronide → D-glucuronate + proton + Nw 1689 (N-Dealkylated Safinamide)  (cytosol)
   Genes: 1159488.5.570_56.peg

147. Sulfathiazole Glucuronide beta-glucuronidase (SFTZ_GLC_GLCAASE)
   Water + Sulfathiazole Glucuronide → D-glucuronate + Sulfathiazole  (cytosol)
   Genes: 1159488.5.570_56.peg

148. simvastatin-acyl-glucuronide beta-glucuronidase (SIMVGLUC_GLCAASE)
   Water + simvastatin-acyl-glucuronide → D-glucuronate + proton + simvastatin dihydroxy acid form  (cytosol)
   Genes: 1159488.5.570_56.peg

149. 2-Sulfamoylacetylphenol Glucuronide beta-glucuronidase (SMAP_GLC_GLCAASE)
   Water + 2-Sulfamoylacetylphenol Glucuronide → D-glucuronate + proton + 2-Sulfamoylacetylphenol  (cytosol)
   Genes: 1159488.5.570_56.peg

150. SN38 glucuronide beta-glucuronidase (SN38G_GLCAASE)
   Water + SN38 glucuronide → D-glucuronate + proton + SN-38  (cytosol)
   Genes: 1159488.5.570_56.peg

151. Sulfinpyrazone Glucuronide beta-glucuronidase (SPZ_GLC_GLCAASE)
   Water + Sulfinpyrazone Glucuronide → D-glucuronate + Sulfinpyrazone  (cytosol)
   Genes: 1159488.5.570_56.peg

152. Sulfinpyrazone Sulfone Glucuronide beta-glucuronidase (SPZ_SFN_GLC_GLCAASE)
   Water + Sulfinpyrazone Sulfone Glucuronide → D-glucuronate + Sulfinpyrazone Sulfone  (cytosol)
   Genes: 1159488.5.570_56.peg

153. Sitagliptin M3 (Ether Glucuronide Conjugate Of A Hydroxylated Derivative) beta-glucuronidase (STG_M3_GLCAASE)
   Water + Sitagliptin M3 (Ether Glucuronide Conjugate Of A Hydroxylated Derivative) → D-glucuronate + Sitagliptin  (cytosol)
   Genes: 1159488.5.570_56.peg

154. Sitagliptin M4 (N-Carbomyl Glucuronide Conjugate) beta-glucuronidase (STG_M4_GLCAASE)
   Water + proton + Sitagliptin M4 (N-Carbomyl Glucuronide Conjugate) → Carbon dioxide + D-glucuronate + Sitagliptin  (cytosol)
   Genes: 1159488.5.570_56.peg

155. S-4-Hydroxywarfarin Glucuronate beta-glucuronidase (S_4OH_WARF_GLC_GLCAASE)
   S-4-Hydroxywarfarin Glucuronate + Water → S-4-Hydroxywarfarin + D-glucuronate + 2 proton  (cytosol)
   Genes: 1159488.5.570_56.peg

156. S-6-Hydroxywarfarin Glucuronate beta-glucuronidase (S_6OH_WARF_GLC_GLCAASE)
   S-6-Hydroxywarfarin Glucuronate + Water → S-6-Hydroxywarfarin + D-glucuronate + 2 proton  (cytosol)
   Genes: 1159488.5.570_56.peg

157. N-(2-Methyl-3-Chlorophenyl)-Anthranilic Acid beta-glucuronidase (TAT_GLCAASE)
   Water + N-(2-Methyl-3-Chlorophenyl)-Anthranilic Acid → D-glucuronate + proton + Tolfenamic Acid  (cytosol)
   Genes: 1159488.5.570_56.peg

158. Troglitazone Glucuronide beta-glucuronidase (TGZ_GLC_GLCAASE)
   Water + Troglitazone Glucuronide → D-glucuronate + Troglitazone  (cytosol)
   Genes: 1159488.5.570_56.peg

159. N-(2-Hydroxymethyl-3-Chlorophenyl)-Anthranilic Acid beta-glucuronidase (TLF_A_M1_GLCAASE)
   Water + N-(2-Hydroxymethyl-3-Chlorophenyl)-Anthranilic Acid → D-glucuronate + proton + Tolfenamic Acid 2  (cytosol)
   Genes: 1159488.5.570_56.peg

160. N-(2-Hydroxymethyl-3-Chloro-4-Hydroxyphenyl)-Anthranilic Acid beta-glucuronidase (TLF_A_M2_GLCAASE)
   Water + N-(2-Hydroxymethyl-3-Chloro-4-Hydroxyphenyl)-Anthranilic Acid → D-glucuronate + proton + Tolfenamic Acid 2A  (cytosol)
   Genes: 1159488.5.570_56.peg

161. N-(2-Formyl-3-Chlorophenyl) Anthranilic Acid beta-glucuronidase (TLF_A_M3_GLCAASE)
   Water + N-(2-Formyl-3-Chlorophenyl) Anthranilic Acid → D-glucuronate + proton + Tolfenamic Acid 3  (cytosol)
   Genes: 1159488.5.570_56.peg

162. Tolfenamic Acid M4A beta-glucuronidase (TLF_A_M4A_GLCAASE)
   Water + Tolfenamic Acid M4A → D-glucuronate + proton + Tolfenamic Acid 1A  (cytosol)
   Genes: 1159488.5.570_56.peg

163. N-(2-Methyl-3- Chloro-4-Hydroxyphenyl)-Anthranilic Acid beta-glucuronidase (TLF_A_M4_GLCAASE)
   Water + N-(2-Methyl-3- Chloro-4-Hydroxyphenyl)-Anthranilic Acid → D-glucuronate + proton + Tolfenamic Acid 1A  (cytosol)
   Genes: 1159488.5.570_56.peg

164. Tolfenamic Acid M5A beta-glucuronidase (TLF_A_M5A_GLCAASE)
   Water + Tolfenamic Acid M5A → D-glucuronate + Tolfenamic Acid 1B  (cytosol)
   Genes: 1159488.5.570_56.peg

165. Tolfenamic Acid M5B beta-glucuronidase (TLF_A_M5B_GLCAASE)
   Water + Tolfenamic Acid M5B → D-glucuronate + N-(2-Methyl-3-Chloro-5-Hydroxyphenyl)-Anthranilic Acid  (cytosol)
   Genes: 1159488.5.570_56.peg

166. N-(2-Methyl-3-Chloro-5-Hydroxyphenyl)-Anthranilic Acid beta-glucuronidase (TLF_A_M5_GLCAASE)
   Water + N-(2-Methyl-3-Chloro-5-Hydroxyphenyl)-Anthranilic Acid → D-glucuronate + proton + Tolfenamic Acid 1B  (cytosol)
   Genes: 1159488.5.570_56.peg

167. N-(2-Carboxy-3-Chlorophenyl)-Anthranilic Acid beta-glucuronidase (TLF_A_M6_GLCAASE)
   Water + N-(2-Carboxy-3-Chlorophenyl)-Anthranilic Acid → D-glucuronate + proton + Tolfenamic Acid 4  (cytosol)
   Genes: 1159488.5.570_56.peg

168. N-(2-Methyl-3-Chloro-4-Metoxyphenyl)-Anthranilic Acid beta-glucuronidase (TLF_A_M9_GLCAASE)
   Water + N-(2-Methyl-3-Chloro-4-Metoxyphenyl)-Anthranilic Acid → D-glucuronate + proton + Tolfenamic Acid 1X  (cytosol)
   Genes: 1159488.5.570_56.peg

169. Telmisartan Glucuronide beta-glucuronidase (TLMS_GLC_GLCAASE)
   Water + Telmisartan Glucuronide → D-glucuronate + proton + Telmisartan  (cytosol)
   Genes: 1159488.5.570_56.peg

170. Tolcapone N-Acetyl Amino Glucuronide beta-glucuronidase (TOLCP_AC_GLC_GLCAASE)
   Water + Tolcapone N-Acetyl Amino Glucuronide → D-glucuronate + Tolcapone N-Acetyl Amino Metabolite  (cytosol)
   Genes: 1159488.5.570_56.peg

171. Tolcapone Amine Glucuronide beta-glucuronidase (TOLCP_AM_GLC_GLCAASE)
   Water + Tolcapone Amine Glucuronide → D-glucuronate + Tolcapone Amine Derivative  (cytosol)
   Genes: 1159488.5.570_56.peg

172. Tolcapone 3-Beta-D-Glucuronide beta-glucuronidase (TOLCP_GLC_GLCAASE)
   Water + Tolcapone 3-Beta-D-Glucuronide → D-glucuronate + Tolcapone  (cytosol)
   Genes: 1159488.5.570_56.peg

173. Tempol 1-O-Glucuronide And 4-O-Glucoside beta-glucuronidase (TPNO_1GLC_4G_GLCAASE)
   Water + Tempol 1-O-Glucuronide And 4-O-Glucoside → D-glucuronate + proton + Tempol 4-O-Glucoside  (cytosol)
   Genes: 1159488.5.570_56.peg

174. Tempol 4-O-Glucuronide beta-glucuronidase (TPNO_4GLC_GLCAASE)
   Water + Tempol 4-O-Glucuronide → D-glucuronate + proton + Tempol Hydroxylamine  (cytosol)
   Genes: 1159488.5.570_56.peg

175. thiomethyl-sulphoxide-acetaminophen-glucuronide beta-glucuronidase (TSACMGLUC_GLCAASE)
   Water + thiomethyl-sulphoxide-acetaminophen-glucuronide → D-glucuronate + thiomethyl-sulphoxide-conjugate-acetaminophen  (cytosol)
   Genes: 1159488.5.570_56.peg

176. Eltrombopag M3 (Glucuronide Conjugate) beta-glucuronidase (ELTR_M3_GLCAASE)
   2 S-Adenosyl-L-homocysteine + Eltrombopag M3 (Glucuronide Conjugate) + 4 proton + 2 Nicotinamide adenine dinucleotide - reduced → 2 S-Adenosyl-L-methionine + D-glucuronate + 2 Nicotinamide adenine dinucleotide + Sb-611855 (Intermediate Of M3)  (cytosol)
   Genes: 1159488.5.570_56.peg

177. glucuronide-conjugate of 3-methoxy-acetaminophen beta-glucuronidase (GLC3MEACP_GLCAASE)
   S-Adenosyl-L-methionine + glucuronide-conjugate of 3-methoxy-acetaminophen + Water → 3-methoxy-acetaminophen + S-Adenosyl-L-homocysteine + D-glucuronate + proton  (cytosol)
   Genes: 1159488.5.570_56.peg

Genes: 1159488.5.570_56.peg, 1159488.5.1368_48.peg, 1159488.5.395.peg, 1159488.5.599.peg, 1159488.5.761.peg, 1159488.5.2484.peg